Regulon: Vocar.0022s0047 targets
Species: Volvox carteri
Database: PlantRegMap
Method: promoter scan with the factor's binding motif, no further support

Genes with the motif in their promoter (156):
Vocar.0001s0062, Vocar.0001s0133, Vocar.0001s0202, Vocar.0001s0372, Vocar.0001s0406, Vocar.0001s0432, Vocar.0001s0543, Vocar.0001s0743, Vocar.0001s0935, Vocar.0001s0936, Vocar.0001s0989, Vocar.0001s0997, Vocar.0001s1285, Vocar.0001s1415, Vocar.0001s1469, Vocar.0001s1512, Vocar.0001s1672, Vocar.0001s1752, Vocar.0001s1753, Vocar.0001s1763, Vocar.0002s0023, Vocar.0002s0154, Vocar.0002s0398, Vocar.0002s0402, Vocar.0002s0459,
Vocar.0002s0502, Vocar.0003s0128, Vocar.0003s0136, Vocar.0003s0322, Vocar.0003s0417, Vocar.0003s0452, Vocar.0003s0456, Vocar.0004s0054, Vocar.0004s0247, Vocar.0004s0353, Vocar.0004s0523, Vocar.0004s0524, Vocar.0005s0020, Vocar.0005s0069, Vocar.0005s0393, Vocar.0005s0432, Vocar.0005s0447, Vocar.0006s0335, Vocar.0007s0051, Vocar.0007s0135, Vocar.0007s0164, Vocar.0007s0259, Vocar.0007s0283, Vocar.0007s0324, Vocar.0007s0444,
Vocar.0008s0041, Vocar.0008s0068, Vocar.0008s0088, Vocar.0008s0447, Vocar.0009s0295, Vocar.0011s0122, Vocar.0011s0129, Vocar.0012s0014, Vocar.0012s0203, Vocar.0013s0180, Vocar.0013s0181, Vocar.0013s0186, Vocar.0013s0232, Vocar.0013s0271, Vocar.0013s0281, Vocar.0013s0292, Vocar.0013s0294, Vocar.0014s0108, Vocar.0014s0140, Vocar.0014s0186, Vocar.0014s0188, Vocar.0015s0045, Vocar.0015s0209, Vocar.0015s0279, Vocar.0015s0393,
Vocar.0015s0394, Vocar.0016s0027, Vocar.0016s0028, Vocar.0016s0060, Vocar.0016s0061, Vocar.0016s0168, Vocar.0016s0241, Vocar.0017s0150, Vocar.0017s0170, Vocar.0017s0174, Vocar.0018s0029, Vocar.0018s0144, Vocar.0018s0145, Vocar.0019s0003, Vocar.0019s0061, Vocar.0019s0179, Vocar.0021s0072, Vocar.0021s0113, Vocar.0022s0100, Vocar.0023s0048, Vocar.0023s0059, Vocar.0023s0109, Vocar.0023s0136, Vocar.0023s0202, Vocar.0024s0099,
Vocar.0024s0262, Vocar.0025s0029, Vocar.0025s0203, Vocar.0026s0080, Vocar.0026s0086, Vocar.0026s0096, Vocar.0027s0051, Vocar.0027s0064, Vocar.0027s0086, Vocar.0027s0101, Vocar.0027s0180, Vocar.0028s0032, Vocar.0028s0046, Vocar.0028s0158, Vocar.0028s0159, Vocar.0029s0104, Vocar.0029s0172, Vocar.0030s0093, Vocar.0030s0144, Vocar.0031s0109, Vocar.0031s0119, Vocar.0031s0141, Vocar.0032s0102, Vocar.0032s0150, Vocar.0033s0010,
Vocar.0035s0044, Vocar.0035s0053, Vocar.0035s0128, Vocar.0036s0023, Vocar.0036s0130, Vocar.0036s0131, Vocar.0039s0045, Vocar.0039s0050, Vocar.0039s0051, Vocar.0039s0070, Vocar.0041s0062, Vocar.0041s0075, Vocar.0041s0093, Vocar.0042s0002, Vocar.0042s0112, Vocar.0043s0078, Vocar.0045s0045, Vocar.0045s0073, Vocar.0049s0013, Vocar.0050s0053, Vocar.0051s0003, Vocar.0055s0035, Vocar.0056s0029, Vocar.0057s0026, Vocar.0058s0005,
Vocar.0061s0032, Vocar.0071s0017, Vocar.0075s0006, Vocar.0079s0012, Vocar.0079s0013, Vocar.0308s0001
